# LOC107432001 targets

Organism: Ziziphus jujuba
Source: PlantRegMap
Method: promoter motif matches that lie in conserved elements or pass the FunTFBS conservation filter

Targets with a functional binding site (FunTFBS) (11):
LOC107410987, LOC107411368, LOC107411586, LOC107412228, LOC107420131, LOC107423164, LOC107423195, LOC107425128, LOC107425173, LOC107427355, LOC107429699

Targets with a motif in a conserved element (55):
LOC107405761, LOC107406699, LOC107407213, LOC107407505, LOC107408571, LOC107410754, LOC107412744, LOC107412956, LOC107414775, LOC107414872, LOC107416039, LOC107416413, LOC107416539, LOC107417514, LOC107419650, LOC107419907, LOC107419939, LOC107420421, LOC107420549, LOC107420570, LOC107420589, LOC107420606, LOC107420789, LOC107421269, LOC107421373,
LOC107421836, LOC107423392, LOC107423446, LOC107424102, LOC107424155, LOC107424573, LOC107424895, LOC107425437, LOC107426186, LOC107426742, LOC107426789, LOC107426870, LOC107427071, LOC107428703, LOC107428893, LOC107429004, LOC107429830, LOC107430641, LOC107430999, LOC107431724, LOC107432355, LOC107433346, LOC107433712, LOC107433741, LOC107434388,
LOC107434796, LOC107435274, LOC107435879, TRNAK-CUU, TRNAK-UUU

Product: uridylate kinase PUMPKIN, chloroplastic
